Vesicle trafficking > ER export trafficking > Coat protein II (COPII) coatomer machinery > coat protein complex > Sec23/24 cargo adaptor subcomplex > component Sec23
Fragaria vesca, MapMan bin assignment (PLAZA 5.0)

Identifier: 22.1.1.1.3.1
Parent bin: Vesicle trafficking > ER export trafficking > Coat protein II (COPII) coatomer machinery > coat protein complex > Sec23/24 cargo adaptor subcomplex

Genes assigned to this bin (3):
- FvH4_3g28910
- FvH4_4g12850
- FvH4_7g08110
